Lipid IV(A) biosynthesis in Runella rosea

Class: Glycolipid biosynthesis. Proteins placed by automatic annotation (unreviewed entries).

Sub-pathway: lipid IV(A) from (3R)-3-hydroxytetradecanoyl-[acyl-carrier-protein] and UDP-N-acetyl-alpha-D-glucosamine
Step 2 of 6: UDP-3-O-acyl-N-acetylglucosamine deacetylase (EC 3.5.1.108); 3-hydroxyacyl-[acyl-carrier-protein] dehydratase (EC 4.2.1.59). Genes: lpxC (DR864_21200, A0A344TSN7)
  a UDP-3-O-[(3R)-3-hydroxyacyl]-N-acetyl-alpha-D-glucosamine + H2O = a UDP-3-O-[(3R)-3-hydroxyacyl]-alpha-D-glucosamine + acetate [RHEA:67816]
  a (3R)-hydroxyacyl-[ACP] = a (2E)-enoyl-[ACP] + H2O [RHEA:13097]
Step 6 of 6: tetraacyldisaccharide 4'-kinase (EC 2.7.1.130). Genes: lpxK (DR864_01230, A0A344TCS4)
  a lipid A disaccharide + ATP = a lipid IVA + ADP + H(+) [RHEA:67840]
